# Oxidative phosphorylation - Bacillus carboniphilus
KEGG pathway bcao00190
Organism: Bacillus carboniphilus (Prokaryotes > Bacteria > Bacilli > Bacillus)
Projected from a reference pathway through KEGG orthologs, so not all of it need apply to this organism.
Class: Metabolism > Energy metabolism

Reactions:
- Succinate + Quinone => Fumarate + Hydroquinone. Quinone + Succinate <=> Hydroquinone + Fumarate (R02164, EC 1.3.5.1). Catalysed by succinate dehydrogenase flavoprotein subunit: sdhA (LC087_08580); succinate dehydrogenase iron-sulfur subunit: sdhB (LC087_08575); succinate dehydrogenase cytochrome b subunit: LC087_08585.
- Ubiquinone + NADH + H+ => Ubiquinol + NAD+. Ubiquinone + NADH + H+ + 4 H+ <=> Ubiquinol + NAD+ + 4 H+ (R11945, EC 7.1.1.2). Catalysed by NADH-quinone oxidoreductase subunit A: LC087_12210; NADH-quinone oxidoreductase subunit B: LC087_12205; NADH-quinone oxidoreductase subunit D: LC087_12190; NADH-quinone oxidoreductase subunit H: nuoH (LC087_12185); NADH-quinone oxidoreductase subunit I: nuoI (LC087_12180); NADH-quinone oxidoreductase subunit J: LC087_12175; NADH-quinone oxidoreductase subunit K: nuoK (LC087_12170); NADH-quinone oxidoreductase subunit L: nuoL (LC087_12165); NADH-quinone oxidoreductase subunit M: LC087_12160; NADH-quinone oxidoreductase subunit N: LC087_12155.

Other genes on the map:
- LC087_10095: NAD(P)/FAD-dependent oxidoreductase [K03885; EC 1.6.5.9]
- LC087_10725: FAD-dependent oxidoreductase [K03885; EC 1.6.5.9]
- LC087_06205: ubiquinol-cytochrome c reductase iron-sulfur subunit [K03886; EC 7.1.1.8]
- LC087_06200: cytochrome b6 [K03887; EC 7.1.1.8]
- LC087_06195: c-type cytochrome [K03888; EC 7.1.1.8]
- cyoE (LC087_05800): heme o synthase [K02257; EC 2.5.1.141]
- ctaF (LC087_05780): cytochrome c oxidase subunit IVB [K02277; EC 7.1.1.9]
- ctaE (LC087_05785): cytochrome c oxidase subunit III [K02276; EC 7.1.1.9]
- ctaD (LC087_05790): cytochrome c oxidase subunit I [K02274; EC 7.1.1.9]
- coxB (LC087_05795): cytochrome c oxidase subunit II [K02275; EC 7.1.1.9]
- LC087_05805: heme A synthase [K02259; EC 1.17.99.9]
- LC087_03530: cytochrome ubiquinol oxidase subunit I [K00425; EC 7.1.1.7]
- LC087_09420: cytochrome ubiquinol oxidase subunit I [K00425; EC 7.1.1.7]
- LC087_03535: cytochrome d ubiquinol oxidase subunit II [K00426; EC 7.1.1.7]
- LC087_09425: cytochrome d ubiquinol oxidase subunit II [K00426; EC 7.1.1.7]
- LC087_12225: F0F1 ATP synthase subunit epsilon [K02114]
- atpB (LC087_12260): F0F1 ATP synthase subunit A [K02108]
- LC087_12250: F0F1 ATP synthase subunit B [K02109]
- atpE (LC087_12255): F0F1 ATP synthase subunit C [K02110]
- ppaX (LC087_11165): pyrophosphatase PpaX [K06019; EC 3.6.1.1]
- LC087_03030: RNA degradosome polyphosphate kinase [K00937; EC 2.7.4.1]

Modules complete in this genome:
- Cytochrome bc1 complex respiratory unit (M00151)
- Cytochrome c oxidase, prokaryotes (M00155)
